CDP-diacylglycerol biosynthesis in Thamnocephalis sphaerospora

Class: Phospholipid metabolism. Proteins placed by automatic annotation (unreviewed entries).

Sub-pathway: CDP-diacylglycerol from sn-glycerol 3-phosphate
Step 3 of 3: phosphatidate cytidylyltransferase (EC 2.7.7.41). Genes: THASP1DRAFT_12936 (A0A4P9XVR9)
  a 1,2-diacyl-sn-glycero-3-phosphate + CTP + H(+) = a CDP-1,2-diacyl-sn-glycerol + diphosphate [RHEA:16229]

Not placed at a step:
Other members. Genes: THASP1DRAFT_23785 (A0A4P9XS53)
